# Focal adhesion - Ornithorhynchus anatinus (platypus)
KEGG pathway oaa04510
Organism: Ornithorhynchus anatinus (platypus) (Eukaryotes > Animals > Mammals > Monotremata)
Derived from the reference map by orthology, which does not show that the pathway is active here.
Class: Cellular Processes > Cellular community - eukaryotes

Interactions and regulation (reference wiring, genes placed by orthology):
  ARHGAP35/ARHGAP5 inhibits RHOA/100079193 [RHOA].
  RHOA/100079193 [RHOA] activates DIAPH1 and ROCK2.
  ROCK2 phosphorylates MYL2 group (MYL2, MYL5, MYL9, MYL11, 100091153 [MYL7], 100092114 [MYL12]).
  ROCK2 inhibits PPP1CC group (PPP1CC, PPP1CB, PPP1R12A, PPP1R12B) by phosphorylation.
  MYL2 group activates ACTG1 group (ACTG1, ACTL8, ACTB, 100076703 [ACTB_G1], 100092493 [ACTB_G1], 100076341 [ACTB_G1]).
  PPP1CC group inhibits MYL2 group by dephosphorylation.
  DIAPH1 acts indirectly on ACTG1 group.
  THBS1 group (THBS1, THBS2, LAMC1, LAMA2, LAMA1, COL5A1, COL2A1, COL3A1, COL24A1, COL1A2, COL27A1, COL4A1, COL4A4, COL4A2, COL4A5, COL6A2, COL6A1, COL6A6, COL6A3, LAMA3, LAMA4, LAMB2, LAMC2, LAMC3, RELN, SPP1, VTN, TNR, TNN, TNC, IBSP, 100078040 [FN1], 100083924 [COL6A], 100084768 [TN]) activates the complex of ITGB1 group (ITGB1, ITGB3, ITGB4, ITGB6, 100083540 [ITGB8]) + ITGA3 group (ITGA3, ITGA4, ITGA6, ITGAV, ITGA7, ITGA8, ITGA9, ITGA11).
  ITGB1 group binds CAV1/100091379 [CAV2] and PRKCA.
  ITGB1 group activates PTK2.
  CAV1/100091379 [CAV2] activates FYN.
  FYN activates SHC2 by phosphorylation.
  SHC2 activates GRB2.
  GRB2 activates SOS2/SOS1.
  PRKCA activates PTK2 by phosphorylation.
  PTK2 activates PIK3CB group (PIK3CB, PIK3CA, PIK3CG, PIK3R5, PIK3R2, PIK3R3, 100084726 [PIK3R1_2_3]) and GRB2.
  PTK2 phosphorylates 100088604 [BCAR1].
  PTK2 activates SHC2 and PXN by phosphorylation.
  PTK2 acts indirectly on CAPN2.
  PXN binds the complex of ITGB1 group + ITGA3 group, VCL and PARVB/100080913 [PARV].
  PXN acts indirectly on ACTG1 group.
  PARVB/100080913 [PARV] binds the complex of ITGB1 group + ITGA3 group and ACTG1 group.
  VCL binds ACTN1/ACTN2, TLN2 and ACTG1 group.
  TLN2 binds the complex of ITGB1 group + ITGA3 group.
  ACTN1/ACTN2 binds the complex of ITGB1 group + ITGA3 group.
  CAPN2 inhibits TLN2.
  PIK3CB group is linked to PDPK1, AKT3/AKT1 and VAV3/VAV2/VAV1 via Phosphatidylinositol-3,4,5-trisphosphate.
  PDPK1 phosphorylates AKT3/AKT1.
  AKT3/AKT1 inhibits GSK3B by phosphorylation.
  GSK3B inhibits CTNNB1 by phosphorylation.
  CTNNB1 induces expression of CCND1/CCND2.
  VAV3/VAV2/VAV1 activates RAC1/RAC2.
  RAC1/RAC2 activates PAK1 group (PAK1, PAK2, PAK5, PAK6).
  RAC1/RAC2 acts indirectly on MAPK9/MAPK8/MAPK10 (phosphorylation).
  RAC1/RAC2 indirectly activates ACTG1 group.
  PAK1 group phosphorylates RAF1 and MAP2K1.
  PAK1 group inhibits MYLK3/MYLK/MYLK4 by phosphorylation.
  MYLK3/MYLK/MYLK4 activates MYL2 group by phosphorylation.
  RAF1 phosphorylates MAP2K1.
  MAP2K1 phosphorylates MAPK1.
  100088604 [BCAR1] activates CRK/CRKL.
  CRK/CRKL activates RAPGEF1 and PXN.
  RAPGEF1 activates RAP1B.
  RAP1B activates MAPK9/MAPK8/MAPK10 and BRAF.
  BRAF phosphorylates MAP2K1.
  FLNA/FLNB/FLNC binds the complex of ITGB1 group + ITGA3 group.
  VASP binds the complex of ITGB1 group + ITGA3 group and ACTG1 group.
  PTEN inhibits PTK2 by dephosphorylation.
  PTEN inhibits Phosphatidylinositol-3,4,5-trisphosphate by dephosphorylation.
  Phosphatidylinositol-3,4,5-trisphosphate activates PDPK1 and AKT3/AKT1.
  CDC42 activates PAK1 group.
  CDC42 indirectly activates ACTG1 group and RAC1/RAC2.
  PDGFA group (PDGFA, PDGFB, VEGFA, PGF, VEGFD, PDGFC, PDGFD, IGF1, HGF, 100087477 [VEGFC_D]) activates EGFR group (EGFR, PDGFRA, IGF1R, PDGFRB, FLT1, FLT4, KDR, MET, 100090796 [FLT1]).
  EGFR group activates SHC2, PTK2 and PIK3CB group.

Genes:
  COL5A1 (100074710): collagen, type V, alpha 1 [K06236]
  COL2A1 (100091569): collagen alpha-1(II) chain-like [K06236, K19719]
  COL3A1 (100080810): collagen, type III, alpha 1 [K06236]
  COL24A1 (100078909): collagen, type XXIV, alpha 1 [K06236]
  COL1A2 (100681278): collagen alpha-2(I) chain-like [K06236]
  COL27A1 (100078516): collagen alpha-1(XXVII) chain-like [K06236]
  COL4A1 (100084401): collagen alpha-1(IV) chain-like [K06237]
  COL4A4 (100073948): collagen, type IV, alpha 4 [K06237]
  COL4A2 (100084415): collagen alpha-2(IV) chain-like [K06237]
  COL4A5 (100078067): uncharacterized LOC100078067 [K06237]
  COL6A2 (100083653): collagen, type VI, alpha 2 [K06238]
  COL6A1 (100093454): collagen alpha-1(VI) chain-like [K06238]
  100083924: collagen alpha-4(VI) chain-like [K06238]
  COL6A6 (100083849): collagen, type VI, alpha 6 [K06238]
  COL6A3 (100076164): collagen, type VI, alpha 3 [K06238]
  LAMA2 (100078011): laminin, alpha 2 [K05637]
  LAMA1 (100079917): laminin, alpha 1 [K05637]
  LAMA3 (100074317): laminin, alpha 3 [K06240]
  LAMA4 (100074197): laminin subunit alpha-4-like [K06241]
  LAMB2 (100075055): laminin, gamma 1 (formerly LAMB2) [K06243]
  LAMC1 (100085738): laminin, gamma 1 (formerly LAMB2) [K05635]
  LAMC2 (100085748): laminin, gamma 2 [K06246]
  LAMC3 (100075439): laminin, gamma 3 [K06247]
  RELN (100076682): reelin [K06249; EC 3.4.21.-]
  THBS1 (100092988): thrombospondin 1 [K16857]
  THBS2 (100082089): thrombospondin-2-like [K04659]
  100078040: fibronectin-like [K05717]
  SPP1 (100085686): osteopontin-like [K06250]
  VTN (100086729): vitronectin-like [K06251]
  TNR (100084981): tenascin R [K06252]
  TNN (100084954): tenascin-N-like [K06252]
  TNC (100076692): tenascin-like [K06252]
  100084768: tenascin-X-like [K06252]
  IBSP (100085666): bone sialoprotein 2-like [K06253]
  ITGA3 (100080433): integrin, alpha 3 (antigen CD49C, alpha 3 subunit of VLA-3 receptor) [K06482]
  ITGA4 (100085588): integrin, alpha 4 (antigen CD49D, alpha 4 subunit of VLA-4 receptor) [K06483]
  ITGA6 (100084141): integrin, alpha 6 [K06485]
  ITGA7 (100087799): integrin, alpha 7 [K06583]
  ITGA8 (100077343): integrin, alpha 8 [K06584]
  ITGA9 (100086578): integrin, alpha 9 [K06585]
  ITGA11 (100085786): integrin, alpha 11 [K06587]
  ITGAV (100085661): integrin alpha-V-like [K06487]
  ITGB1 (100073959): integrin beta-1-like [K05719]
  ITGB3 (100087119): integrin beta-3-like [K06493]
  ITGB4 (100090852): integrin, beta 4 [K06525]
  ITGB6 (100081941): integrin beta-6-like [K06589]
  100083540: integrin beta-8-like [K06591]
  PDGFA (100081033): platelet-derived growth factor subunit A-like [K04359]
  PDGFB (100085757): platelet-derived growth factor subunit B-like [K04359, K17386]
  PDGFC (100079757): platelet-derived growth factor C-like [K05450]
  PDGFD (100078558): platelet-derived growth factor D-like [K05450]
  IGF1 (100075905): insulin-like growth factor I-like [K05459]
  VEGFA (100077009): vascular endothelial growth factor A-like [K05448]
  PGF (100093060): placenta growth factor-like [K16859]
  VEGFD (100082290): vascular endothelial growth factor D-like [K05449]
  100087477: vascular endothelial growth factor C-like [K05449]
  HGF (100074892): hepatocyte growth factor-like [K05460]
  PDGFRA (100084432): platelet-derived growth factor receptor, alpha polypeptide [K04363; EC 2.7.10.1]
  PDGFRB (100079459): platelet-derived growth factor receptor, beta polypeptide [K05089; EC 2.7.10.1]
  IGF1R (100077556): insulin-like growth factor 1 receptor-like [K05087; EC 2.7.10.1]
  KDR (100075389): kinase insert domain receptor (a type III receptor tyrosine kinase) [K05098; EC 2.7.10.1]
  EGFR (100075894): epidermal growth factor receptor [K04361; EC 2.7.10.1]
  FLT1 (100090501): fms-related tyrosine kinase 1 (vascular endothelial growth factor/vascular permeability factor receptor) [K05096; EC 2.7.10.1]
  100090796: vascular endothelial growth factor receptor kdr-like [K05096; EC 2.7.10.1]
  FLT4 (100087557): vascular endothelial growth factor receptor 3-like [K05097; EC 2.7.10.1]
  MET (100079345): met proto-oncogene (hepatocyte growth factor receptor) [K05099; EC 2.7.10.1]
  ARHGAP35 (100079765): Rho GTPase activating protein 35 [K05732]
  ARHGAP5 (100081782): Rho GTPase activating protein 5 [K13709]
  RHOA (100073519): transforming protein RhoA-like [K04513]
  100079193: transforming protein RhoA-like [K04513]
  DIAPH1 (100092243): protein diaphanous homolog 1-like [K05740]
  ROCK2 (100073941): rho-associated protein kinase 2-like [K04514, K17388; EC 2.7.11.39, 2.7.11.39]
  MYL2 (100074559): myosin regulatory light chain 2 [K10351]
  MYL5 (100083806): myosin light chain 5-like [K12753]
  100091153: myosin regulatory light chain 2 [K12754]
  MYL9 (100073924): myosin regulatory light polypeptide 9-like [K12755]
  100092114: myosin regulatory light polypeptide 9-like [K12757]
  MYL11 (100088546): myosin regulatory light chain 2 [K12758]
  PPP1CC (100074395): serine/threonine-protein phosphatase PP1-gamma catalytic subunit-like [K06269; EC 3.1.3.16]
  PPP1CB (100078635): serine/threonine-protein phosphatase PP1-beta catalytic subunit-like [K06269; EC 3.1.3.16]
  PPP1R12A (100077235): protein phosphatase 1 regulatory subunit 12A-like [K06270]
  PPP1R12B (100077407): protein phosphatase 1 regulatory subunit 12B-like [K12329]
  MYLK3 (100092442): putative myosin light chain kinase 3-like [K00907; EC 2.7.11.18]
  MYLK (100091283): myosin light chain kinase [K00907; EC 2.7.11.18]
  MYLK4 (100079091): myosin light chain kinase family member 4-like [K00907; EC 2.7.11.18]
  ACTG1 (100085078): actin [K05692]
  ACTL8 (100085356): actin [K05692]
  100076703: actin-1-like [K05692]
  100092493: actin [K05692]
  100076341: actin [K05692]
  ACTB (100078865): actin [K05692]
  CAPN2 (100081577): calpain 2, (m/II) large subunit [K03853; EC 3.4.22.53]
  ACTN1 (100089387): alpha-actinin-1-like [K05699]
  ACTN2 (100082143): alpha-actinin-2-like [K05699]
  TLN2 (100080260): talin-2-like [K06271]
  FLNA (100077046): filamin A, alpha [K04437]
  FLNB (100084462): filamin B, beta [K04437, K27392]
  FLNC (100078338): filamin-C-like [K04437]
  PXN (100092267): paxillin-like [K05760]
  VASP (100092830): vasodilator-stimulated phosphoprotein-like [K06274]
  VCL (100075715): vinculin [K05700]
  100080913: alpha-parvin-like [K06275]
  PARVB (100090193): beta-parvin-like [K06275]
  PDPK1 (100089083): 3-phosphoinositide-dependent protein kinase 1-like [K06276; EC 2.7.11.1]
  AKT3 (100083320): RAC-gamma serine/threonine-protein kinase-like [K04456; EC 2.7.11.1]
  AKT1 (100081473): RAC-alpha serine/threonine-protein kinase-like [K04456; EC 2.7.11.1]
  GSK3B (100092089): glycogen synthase kinase-3 beta-like [K03083; EC 2.7.11.26]
  CTNNB1 (100080628): catenin beta-1-like [K02105]
  PRKCA (100079107): protein kinase C alpha type-like [K02677; EC 2.7.11.13]
  PTK2 (100076789): PTK2 protein tyrosine kinase 2 [K05725; EC 2.7.10.2]
  PIK3CB (100086270): phosphatidylinositol-4,5-bisphosphate 3-kinase, catalytic subunit beta [K00922; EC 2.7.1.153]
  PIK3CA (100073788): phosphatidylinositol-4 [K00922; EC 2.7.1.153]
  PIK3CG (100078046): phosphatidylinositol-4 [K00922; EC 2.7.1.153]
  PIK3R5 (100084050): phosphoinositide 3-kinase regulatory subunit 5-like [K02649]
  PIK3R2 (100080187): phosphoinositide-3-kinase, regulatory subunit 2 (beta) [K02649]
  100084726: phosphatidylinositol 3-kinase regulatory subunit alpha-like [K02649]
  PIK3R3 (100082075): phosphatidylinositol 3-kinase regulatory subunit gamma-like [K02649]
  PTEN (100074365): phosphatidylinositol-3 [K01110; EC 3.1.3.16, 3.1.3.48, 3.1.3.67]
  VAV3 (100075831): guanine nucleotide exchange factor VAV3-like [K05730]
  VAV2 (100073433): vav 2 guanine nucleotide exchange factor [K05730]
  VAV1 (100085604): proto-oncogene vav-like [K05730]
  RAC1 (100076220): ras-related C3 botulinum toxin substrate 1-like [K04392]
  RAC2 (100092844): ras-related C3 botulinum toxin substrate 2-like [K07860]
  PAK1 (100086384): serine/threonine-protein kinase PAK 1-like [K04409; EC 2.7.11.1]
  PAK2 (100075896): p21 protein (Cdc42/Rac)-activated kinase 2 [K04410; EC 2.7.11.1]
  PAK6 (100084781): serine/threonine-protein kinase PAK 6-like [K05735; EC 2.7.11.1]
  PAK5 (100084350): serine/threonine-protein kinase PAK 7-like [K05736; EC 2.7.11.1]
  CDC42 (100086186): cell division control protein 42 homolog [K04393]
  100088604: breast cancer anti-estrogen resistance protein 1-like [K05726]
  CRK (100092854): adapter molecule crk-like [K04438]
  CRKL (100076081): crk-like protein-like [K04438]
  RAPGEF1 (100075047): rap guanine nucleotide exchange factor 1-like [K06277]
  RAP1B (100079331): ras-related protein Rap-1b-like [K07836]
  MAPK9 (100073424): mitogen-activated protein kinase 9 [K04440; EC 2.7.11.24]
  MAPK8 (100076033): mitogen-activated protein kinase 8 [K04440; EC 2.7.11.24]
  MAPK10 (100082590): uncharacterized LOC100082590 [K04440; EC 2.7.11.24]
  BRAF (100086380): serine/threonine-protein kinase B-raf-like [K04365; EC 2.7.11.1]
  CAV1 (100079536): caveolin 1, caveolae protein, 22kDa [K06278]
  100091379: caveolin-2-like [K12958]
  FYN (100073798): tyrosine-protein kinase Fyn-like [K05703; EC 2.7.10.2]
  SHC2 (100081397): SHC-transforming protein 2-like [K06279, K17447]
  GRB2 (100075806): growth factor receptor-bound protein 2-B-like [K04364]
  SOS2 (100084645): son of sevenless homolog 2 (Drosophila) [K03099]
  SOS1 (100078989): son of sevenless homolog 1 (Drosophila) [K03099]
  RAF1 (100089456): RAF proto-oncogene serine/threonine-protein kinase-like [K04366; EC 2.7.11.1]
  MAP2K1 (100080362): dual specificity mitogen-activated protein kinase kinase 1-like [K04368; EC 2.7.12.2]
  MAPK1 (100085480): mitogen-activated protein kinase 1-like [K04371; EC 2.7.11.24]
  CCND1 (100075081): G1/S-specific cyclin-D1-like [K04503]
  CCND2 (100088940): G1/S-specific cyclin-D2-like [K10151]
  100077243: inhibitor of apoptosis protein-like [K16060]
  XIAP (100079889): baculoviral IAP repeat-containing protein 4-like [K04725; EC 2.3.2.27]
